Path2Models BMID000000141716: Methane metabolism
Organism: Nanoarchaeum equitans (strain Kin4-M)
1 reaction and 1 gene.
The model assigns no subsystems; reactions are grouped by the KEGG pathway of their KEGG reaction, so a group may be only a fragment of its pathway. Arrows are two-way because the pipeline did not curate directions.

reaction | equation | compartment | EC | gene rule | PMID
MNXR4414_i: ATP:pyruvate,water phosphotransferase | H2O + pyruvate + ATP <=> 2 H(+) + AMP + phosphoenolpyruvate + phosphate | intracellular | 2.7.9.2 | NEQ406 | -